Oxidative phosphorylation in Kineosphaera limosa NBRC 100340

Class: Energy metabolism. Proteins placed by automatic annotation (unreviewed entries).

Member: cytochrome-c oxidase (EC 7.1.1.9). Genes: ctaD (KILIM_052_00170, K6XDM9)
  4 Fe(II)-[cytochrome c] + O2 + 8 H(+)(in) = 4 Fe(III)-[cytochrome c] + 2 H2O + 4 H(+)(out) [RHEA:11436]
